Organism: Leptosomus discolor. Proteins placed by automatic annotation (unreviewed entries).

Other members. Genes: N330_13664 (A0A091PSQ3)

Pathway: beta-alanine biosynthesis (amino-acid biosynthesis) in Leptosomus discolor.
